Organism: Candidatus Koribacter versatilis Ellin345, genome GCF_000014005.1 (Acidobacteriota); 12 of 21 orthologous groups of one pathway present.

- TufA, Translation elongation factor EF-Tu, a GTPase (COG0050): ACID345_RS06305 (WP_011522028.1, 395 aa)
- Pth, Peptidyl-tRNA hydrolase (COG0193; EC 3.1.1.29): ACID345_RS23610 (WP_041857166.1, 201 aa)
  an N-acyl-L-alpha-aminoacyl-tRNA + H2O = an N-acyl-L-amino acid + a tRNA + H(+)
- PrfA, Protein chain release factor RF1 (COG0216): ACID345_RS23280 (WP_011525269.1, 359 aa)
- Efp, Translation elongation factor P (EF-P)/translation initiation factor 5A (eIF-5A) (COG0231): ACID345_RS05555 (WP_320408721.1, 181 aa), ACID345_RS18655 (WP_011524406.1, 186 aa)
- Tsf, Translation elongation factor EF-Ts (COG0264): ACID345_RS02885 (WP_041855383.1, 224 aa)
- InfC, Translation initiation factor IF-3 (COG0290): ACID345_RS03660 (WP_148210281.1, 213 aa)
- InfA, Translation initiation factor IF-1 (COG0361): ACID345_RS06430 (WP_011522053.1, 72 aa)
- FusA, Translation elongation factor EF-G, a GTPase (COG0480): ACID345_RS06295 (WP_011522027.1, 697 aa), ACID345_RS24750 (WP_011525548.1, 701 aa)
- InfB, Translation initiation factor IF-2, a GTPase (COG0532): ACID345_RS21915 (WP_011525016.1, 1011 aa)
- PrfB, Protein chain release factor PrfB (COG1186): ACID345_RS12065 (WP_148210098.1, 374 aa)
- eRF1, Peptide chain release factor 1 (eRF1) (COG1503): ACID345_RS03070 (WP_011521408.1, 388 aa)
- SelB, Selenocysteine-specific translation elongation factor SelB (COG3276): ACID345_RS24065 (WP_011525425.1, 628 aa)
Not found in this genome: SUI1 (COG0023), SUI2 (COG1093), GCD2 (COG1184), GCD7 (COG1601), TIF6 (COG1976), EFB1 (COG2092), PrfC (COG4108), TEF1 (COG5256), GCD11 (COG5257)

Pathway or system: Translation factors.
